CTP biosynthesis via de novo pathway in Nocardioides thalensis

Class: Pyrimidine metabolism. Proteins placed by automatic annotation (unreviewed entries).

Sub-pathway: UDP from UMP (UMPK route)
Step 1 of 1: UMP kinase (EC 2.7.4.22). Genes: pyrH (HNR19_001498, A0A853BXZ5)
  UMP + ATP = UDP + ADP [RHEA:24400]

Sub-pathway: CTP from UDP
Step 2 of 2: CTP synthase (glutamine hydrolyzing) (EC 6.3.4.2). Genes: pyrG (HNR19_002196, A0A853C4M0)
  UTP + L-glutamine + ATP + H2O = CTP + L-glutamate + ADP + phosphate + 2 H(+) [RHEA:26426]
  UTP + NH4(+) + ATP = CTP + ADP + phosphate + 2 H(+) [RHEA:16597]
  L-glutamine + H2O = L-glutamate + NH4(+) [RHEA:15889]
